NAD biosynthesis in Paramuribaculum intestinale DSM 100764

Genome GCF_030759015.1 (Bacteroidota); 7 of 9 orthologous groups present.

- NadB, Aspartate oxidase (COG0029; EC 1.4.3.16): NF347_RS12940 (WP_107036446.1, 528 aa)
  L-aspartate + O2 = iminosuccinate + H2O2
- NadA, Quinolinate synthase (COG0379; EC 2.5.1.72): NF347_RS12140 (WP_107035381.1, 316 aa)
  iminosuccinate + dihydroxyacetone phosphate = quinolinate + phosphate + 2 H2O + H(+)
- NadC, Nicotinate-nucleotide pyrophosphorylase (COG0157; EC 2.4.2.19): NF347_RS03710 (WP_107035725.1, 281 aa)
  nicotinate beta-D-ribonucleotide + CO2 + diphosphate = quinolinate + 5-phospho-alpha-D-ribose 1-diphosphate + 2 H(+)
- PncB, Nicotinate phosphoribosyltransferase (COG1488; EC 6.3.4.21): NF347_RS05055 (WP_107035845.1, 401 aa), NF347_RS08945 (WP_107681460.1, 498 aa)
  5-phospho-alpha-D-ribose 1-diphosphate + nicotinate + ATP + H2O = nicotinate beta-D-ribonucleotide + ADP + phosphate + diphosphate
- NadD, Nicotinate mononucleotide adenylyltransferase (COG1057; EC 2.7.7.18): NF347_RS05755 (WP_107034792.1, 191 aa)
  nicotinate beta-D-ribonucleotide + ATP + H(+) = deamido-NAD(+) + diphosphate
- NadE, NAD+ synthase (COG0171; EC 6.3.1.5): NF347_RS04535 (WP_107036745.1, 629 aa)
  deamido-NAD(+) + NH4(+) + ATP = AMP + diphosphate + NAD(+) + H(+)
- PncC, Nicotinamide mononucleotide deamidase (COG1546; EC 3.5.1.42): NF347_RS09445 (WP_107035637.1, 416 aa)
  beta-nicotinamide D-ribonucleotide + H2O = nicotinate beta-D-ribonucleotide + NH4(+)
Not found in this genome: NadR (COG1056), NadR3 (COG3172)
